Organism: Ananas comosus
Source: MapMan bin assignment (PLAZA 5.0)

Genes assigned to this bin (4):
LOC109716566 LOC109722392 LOC109717945 LOC109710493

MapMan bin: Carbohydrate metabolism > nucleotide sugar biosynthesis > nucleotide rhamnose biosynthesis > UDP-L-rhamnose synthase (RHM)
Identifier: 3.13.6.1
Parent bin: Carbohydrate metabolism > nucleotide sugar biosynthesis > nucleotide rhamnose biosynthesis
